Carubv10002745m.g targets (part 5 of 7)
Capsella rubella, PlantRegMap

Method: promoter scan with the factor's binding motif, no further support

Genes with the motif in their promoter, continued:
Carubv10027794m.g, Carubv10017220m.g, Carubv10012061m.g, Carubv10007038m.g, Carubv10004142m.g, Carubv10026792m.g, Carubv10007730m.g, Carubv10026059m.g, Carubv10020059m.g, Carubv10019189m.g, Carubv10005421m.g, Carubv10019344m.g, Carubv10003724m.g, Carubv10011357m.g, Carubv10015280m.g, Carubv10016585m.g, Carubv10012487m.g, Carubv10006523m.g, Carubv10025208m.g, Carubv10008002m.g, Carubv10024736m.g, Carubv10000147m.g, Carubv10006868m.g, Carubv10027775m.g, Carubv10002432m.g,
Carubv10024713m.g, Carubv10016137m.g, Carubv10018379m.g, Carubv10005503m.g, Carubv10004287m.g, Carubv10018255m.g, Carubv10021165m.g, Carubv10008067m.g, Carubv10010025m.g, Carubv10016470m.g, Carubv10018835m.g, Carubv10005209m.g, Carubv10013895m.g, Carubv10017730m.g, Carubv10027410m.g, Carubv10009128m.g, Carubv10013956m.g, Carubv10004716m.g, Carubv10022302m.g, Carubv10015181m.g, Carubv10011511m.g, Carubv10015468m.g, Carubv10002362m.g, Carubv10009558m.g, Carubv10026720m.g,
Carubv10027004m.g, Carubv10014493m.g, Carubv10012725m.g, Carubv10024889m.g, Carubv10020134m.g, Carubv10003834m.g, Carubv10025467m.g, Carubv10019118m.g, Carubv10010877m.g, Carubv10009221m.g, Carubv10005809m.g, Carubv10002728m.g, Carubv10022845m.g, Carubv10007076m.g, Carubv10012369m.g, Carubv10020629m.g, Carubv10021081m.g, Carubv10016595m.g, Carubv10002691m.g, Carubv10002546m.g, Carubv10018832m.g, Carubv10016601m.g, Carubv10004923m.g, Carubv10016002m.g, Carubv10007330m.g,
Carubv10023054m.g, Carubv10011459m.g, Carubv10022419m.g, Carubv10007580m.g, Carubv10002411m.g, Carubv10018381m.g, Carubv10019777m.g, Carubv10020873m.g, Carubv10007686m.g, Carubv10019322m.g, Carubv10018502m.g, Carubv10017623m.g, Carubv10016572m.g, Carubv10019143m.g, Carubv10025320m.g, Carubv10002340m.g, Carubv10025898m.g, Carubv10001783m.g, Carubv10014639m.g, Carubv10011045m.g, Carubv10014684m.g, Carubv10000588m.g, Carubv10004837m.g, Carubv10013915m.g, Carubv10024303m.g,
Carubv10011632m.g, Carubv10015563m.g, Carubv10016673m.g, Carubv10003696m.g, Carubv10025934m.g, Carubv10013481m.g, Carubv10027158m.g, Carubv10009053m.g, Carubv10009443m.g, Carubv10022609m.g, Carubv10003549m.g, Carubv10008563m.g, Carubv10011495m.g, Carubv10007608m.g, Carubv10026668m.g, Carubv10016984m.g, Carubv10003299m.g, Carubv10026227m.g, Carubv10023588m.g, Carubv10025380m.g, Carubv10006291m.g, Carubv10027871m.g, Carubv10012210m.g, Carubv10008286m.g, Carubv10017561m.g,
Carubv10005811m.g, Carubv10024774m.g, Carubv10005724m.g, Carubv10028131m.g, Carubv10021352m.g, Carubv10010502m.g, Carubv10010122m.g, Carubv10001582m.g, Carubv10008587m.g, Carubv10020136m.g, Carubv10027493m.g, Carubv10008508m.g, Carubv10028245m.g, Carubv10004628m.g, Carubv10020469m.g, Carubv10011216m.g, Carubv10017998m.g, Carubv10011168m.g, Carubv10020442m.g, Carubv10026334m.g, Carubv10017953m.g, Carubv10023383m.g, Carubv10012383m.g, Carubv10024883m.g, Carubv10013395m.g,
Carubv10017174m.g, Carubv10000657m.g, Carubv10026559m.g, Carubv10010706m.g, Carubv10012880m.g, Carubv10023896m.g, Carubv10023080m.g, Carubv10003306m.g, Carubv10018671m.g, Carubv10002309m.g, Carubv10023796m.g, Carubv10000179m.g, Carubv10023139m.g, Carubv10008307m.g, Carubv10025736m.g, Carubv10008803m.g, Carubv10026974m.g, Carubv10003645m.g, Carubv10024930m.g, Carubv10005505m.g, Carubv10013554m.g, Carubv10015710m.g, Carubv10027179m.g, Carubv10013433m.g, Carubv10007089m.g,
Carubv10017823m.g, Carubv10003211m.g, Carubv10004497m.g, Carubv10016178m.g, Carubv10004789m.g, Carubv10002566m.g, Carubv10003272m.g, Carubv10016698m.g, Carubv10012676m.g, Carubv10000550m.g, Carubv10020979m.g, Carubv10008326m.g, Carubv10028219m.g, Carubv10021200m.g, Carubv10014137m.g, Carubv10007248m.g, Carubv10011446m.g, Carubv10010709m.g, Carubv10004038m.g, Carubv10010705m.g, Carubv10025964m.g, Carubv10009784m.g, Carubv10020683m.g, Carubv10000318m.g, Carubv10014624m.g,
Carubv10001198m.g, Carubv10026719m.g, Carubv10028411m.g, Carubv10001901m.g, Carubv10023822m.g, Carubv10019537m.g, Carubv10000377m.g, Carubv10010679m.g, Carubv10020719m.g, Carubv10004908m.g, Carubv10010099m.g, Carubv10010578m.g, Carubv10027858m.g, Carubv10025823m.g, Carubv10011955m.g, Carubv10012244m.g, Carubv10017069m.g, Carubv10007237m.g, Carubv10006836m.g, Carubv10003505m.g, Carubv10027864m.g, Carubv10026489m.g, Carubv10004209m.g, Carubv10023984m.g, Carubv10022913m.g,
Carubv10021534m.g, Carubv10010163m.g, Carubv10027354m.g, Carubv10003778m.g, Carubv10010402m.g, Carubv10014946m.g, Carubv10016308m.g, Carubv10021406m.g, Carubv10001017m.g, Carubv10009687m.g, Carubv10026477m.g, Carubv10016194m.g, Carubv10004700m.g, Carubv10003497m.g, Carubv10012641m.g, Carubv10026188m.g, Carubv10006963m.g, Carubv10017071m.g, Carubv10022904m.g, Carubv10000233m.g, Carubv10024146m.g, Carubv10010006m.g, Carubv10025479m.g, Carubv10003788m.g, Carubv10027576m.g,
Carubv10028399m.g, Carubv10007025m.g, Carubv10011972m.g, Carubv10001595m.g, Carubv10011965m.g, Carubv10017961m.g, Carubv10027189m.g, Carubv10022607m.g, Carubv10022650m.g, Carubv10022480m.g, Carubv10026226m.g, Carubv10021568m.g, Carubv10021221m.g, Carubv10019107m.g, Carubv10012257m.g, Carubv10005728m.g, Carubv10026899m.g, Carubv10000549m.g, Carubv10022202m.g, Carubv10025462m.g, Carubv10008520m.g, Carubv10006752m.g, Carubv10019058m.g, Carubv10027246m.g, Carubv10006662m.g,
Carubv10020013m.g, Carubv10024000m.g, Carubv10020938m.g, Carubv10013600m.g, Carubv10004419m.g, Carubv10005408m.g, Carubv10011485m.g, Carubv10014962m.g, Carubv10027963m.g, Carubv10025840m.g, Carubv10025028m.g, Carubv10025630m.g, Carubv10015213m.g, Carubv10014686m.g, Carubv10026034m.g, Carubv10016679m.g, Carubv10008096m.g, Carubv10001366m.g, Carubv10020853m.g, Carubv10005924m.g, Carubv10003368m.g, Carubv10022591m.g, Carubv10005360m.g, Carubv10008361m.g, Carubv10022334m.g,
Carubv10023669m.g, Carubv10019597m.g, Carubv10022981m.g, Carubv10006186m.g, Carubv10010170m.g, Carubv10000149m.g, Carubv10028542m.g, Carubv10004566m.g, Carubv10023519m.g, Carubv10021645m.g, Carubv10023826m.g, Carubv10025496m.g, Carubv10002128m.g, Carubv10027503m.g, Carubv10020968m.g, Carubv10004840m.g, Carubv10005427m.g, Carubv10014560m.g, Carubv10016060m.g, Carubv10011356m.g, Carubv10023040m.g, Carubv10017103m.g, Carubv10005735m.g, Carubv10013477m.g, Carubv10000512m.g,
Carubv10015536m.g, Carubv10003321m.g, Carubv10002768m.g, Carubv10013967m.g, Carubv10003813m.g, Carubv10011628m.g, Carubv10002780m.g, Carubv10027284m.g, Carubv10000659m.g, Carubv10006954m.g, Carubv10020190m.g, Carubv10012609m.g, Carubv10025808m.g, Carubv10006728m.g, Carubv10015830m.g, Carubv10004776m.g, Carubv10025876m.g, Carubv10018992m.g, Carubv10025348m.g, Carubv10005744m.g, Carubv10015070m.g, Carubv10011189m.g, Carubv10013408m.g, Carubv10003016m.g, Carubv10019687m.g,
Carubv10008438m.g, Carubv10010824m.g, Carubv10001687m.g, Carubv10006680m.g, Carubv10023691m.g, Carubv10009833m.g, Carubv10002760m.g, Carubv10003173m.g, Carubv10012277m.g, Carubv10017065m.g, Carubv10018349m.g, Carubv10027743m.g, Carubv10005416m.g, Carubv10017976m.g, Carubv10023431m.g, Carubv10020371m.g, Carubv10023662m.g, Carubv10028702m.g, Carubv10028273m.g, Carubv10024496m.g, Carubv10018976m.g, Carubv10028146m.g, Carubv10015410m.g, Carubv10025846m.g, Carubv10026606m.g,
Carubv10012242m.g, Carubv10022421m.g, Carubv10014320m.g, Carubv10002236m.g, Carubv10021533m.g, Carubv10008124m.g, Carubv10001194m.g, Carubv10005676m.g, Carubv10021857m.g, Carubv10002520m.g, Carubv10025610m.g, Carubv10018212m.g, Carubv10000243m.g, Carubv10003332m.g, Carubv10022172m.g, Carubv10023603m.g, Carubv10017695m.g, Carubv10014165m.g, Carubv10000161m.g, Carubv10024590m.g, Carubv10000695m.g, Carubv10023178m.g, Carubv10018823m.g, Carubv10025533m.g, Carubv10017886m.g,
Carubv10017893m.g, Carubv10025519m.g, Carubv10027718m.g, Carubv10002924m.g, Carubv10009945m.g, Carubv10026291m.g, Carubv10006317m.g, Carubv10009324m.g, Carubv10015267m.g, Carubv10004752m.g, Carubv10000913m.g, Carubv10004818m.g, Carubv10009358m.g, Carubv10019252m.g, Carubv10027097m.g, Carubv10008240m.g, Carubv10023991m.g, Carubv10025379m.g, Carubv10014628m.g, Carubv10023577m.g, Carubv10017216m.g, Carubv10020058m.g, Carubv10004758m.g, Carubv10002241m.g, Carubv10005437m.g,
Carubv10015690m.g, Carubv10011396m.g, Carubv10027280m.g, Carubv10027502m.g, Carubv10015539m.g, Carubv10027073m.g, Carubv10000012m.g, Carubv10022169m.g, Carubv10012300m.g, Carubv10021588m.g, Carubv10011404m.g, Carubv10010494m.g, Carubv10019334m.g, Carubv10023164m.g, Carubv10014148m.g, Carubv10025870m.g, Carubv10007238m.g, Carubv10025708m.g, Carubv10024787m.g, Carubv10018368m.g, Carubv10027072m.g, Carubv10010744m.g, Carubv10010829m.g, Carubv10000611m.g, Carubv10022293m.g,
Carubv10018845m.g, Carubv10005469m.g, Carubv10015586m.g, Carubv10010176m.g, Carubv10005444m.g, Carubv10003064m.g, Carubv10015785m.g, Carubv10000976m.g, Carubv10014338m.g, Carubv10011129m.g, Carubv10009622m.g, Carubv10020935m.g, Carubv10009618m.g, Carubv10014285m.g, Carubv10021744m.g, Carubv10014739m.g, Carubv10016807m.g, Carubv10013580m.g, Carubv10007329m.g, Carubv10012382m.g, Carubv10019349m.g, Carubv10015992m.g, Carubv10000643m.g, Carubv10017109m.g, Carubv10003798m.g,
Carubv10008057m.g, Carubv10020556m.g, Carubv10025697m.g, Carubv10003979m.g, Carubv10027388m.g, Carubv10015411m.g, Carubv10021244m.g, Carubv10013565m.g, Carubv10026696m.g, Carubv10010354m.g, Carubv10020971m.g, Carubv10024742m.g, Carubv10001995m.g, Carubv10004360m.g, Carubv10022011m.g, Carubv10007396m.g, Carubv10002477m.g, Carubv10017303m.g, Carubv10007663m.g, Carubv10002500m.g, Carubv10021813m.g, Carubv10019620m.g, Carubv10000128m.g, Carubv10022675m.g, Carubv10024476m.g,
Carubv10020863m.g, Carubv10003496m.g, Carubv10004860m.g, Carubv10015914m.g, Carubv10004093m.g, Carubv10004164m.g, Carubv10022488m.g, Carubv10004359m.g, Carubv10024833m.g, Carubv10007601m.g, Carubv10021109m.g, Carubv10003688m.g, Carubv10021632m.g, Carubv10004988m.g, Carubv10002038m.g, Carubv10008770m.g, Carubv10011758m.g, Carubv10025124m.g, Carubv10024278m.g, Carubv10025801m.g, Carubv10026786m.g, Carubv10007665m.g, Carubv10014884m.g, Carubv10024782m.g, Carubv10023421m.g,
Carubv10027736m.g, Carubv10014031m.g, Carubv10003117m.g, Carubv10021770m.g, Carubv10002553m.g, Carubv10001177m.g, Carubv10020999m.g, Carubv10003140m.g, Carubv10005651m.g, Carubv10004322m.g, Carubv10000537m.g, Carubv10001716m.g, Carubv10002373m.g, Carubv10003342m.g, Carubv10028574m.g, Carubv10021164m.g, Carubv10021285m.g, Carubv10020795m.g, Carubv10001699m.g, Carubv10027655m.g, Carubv10016952m.g, Carubv10008592m.g, Carubv10018087m.g, Carubv10015507m.g, Carubv10001466m.g,
Carubv10020084m.g, Carubv10009111m.g, Carubv10014312m.g, Carubv10005158m.g, Carubv10007043m.g, Carubv10011976m.g, Carubv10011133m.g, Carubv10020474m.g, Carubv10003863m.g, Carubv10005261m.g, Carubv10026550m.g, Carubv10002450m.g, Carubv10026651m.g, Carubv10025465m.g, Carubv10018940m.g, Carubv10016949m.g, Carubv10015873m.g, Carubv10010180m.g, Carubv10028683m.g, Carubv10019623m.g, Carubv10000177m.g, Carubv10013965m.g, Carubv10000224m.g, Carubv10015907m.g, Carubv10021465m.g,
Carubv10003740m.g, Carubv10012722m.g, Carubv10000788m.g, Carubv10021930m.g, Carubv10006959m.g, Carubv10001975m.g, Carubv10003691m.g, Carubv10020608m.g, Carubv10026977m.g, Carubv10001078m.g, Carubv10001247m.g, Carubv10016713m.g, Carubv10024323m.g, Carubv10021183m.g, Carubv10018432m.g, Carubv10004742m.g, Carubv10018014m.g, Carubv10007269m.g, Carubv10013151m.g, Carubv10017914m.g, Carubv10023344m.g, Carubv10016650m.g, Carubv10004401m.g, Carubv10015788m.g, Carubv10027101m.g,
Carubv10023509m.g, Carubv10017638m.g, Carubv10020862m.g, Carubv10021118m.g, Carubv10004535m.g, Carubv10014134m.g, Carubv10017728m.g, Carubv10021917m.g, Carubv10011453m.g, Carubv10012866m.g, Carubv10025834m.g, Carubv10021945m.g, Carubv10011748m.g, Carubv10000428m.g, Carubv10016323m.g, Carubv10002842m.g, Carubv10016938m.g, Carubv10022535m.g, Carubv10003193m.g, Carubv10026574m.g, Carubv10000060m.g, Carubv10000151m.g, Carubv10011898m.g, Carubv10005478m.g, Carubv10027974m.g,
Carubv10000559m.g, Carubv10003280m.g, Carubv10016711m.g, Carubv10011953m.g, Carubv10017252m.g, Carubv10028665m.g, Carubv10012097m.g, Carubv10027208m.g, Carubv10001168m.g, Carubv10015313m.g, Carubv10000851m.g, Carubv10007820m.g, Carubv10001940m.g, Carubv10018791m.g, Carubv10011676m.g, Carubv10019420m.g, Carubv10014746m.g, Carubv10016637m.g, Carubv10000832m.g, Carubv10023223m.g, Carubv10008895m.g, Carubv10010365m.g, Carubv10006215m.g, Carubv10016645m.g, Carubv10017570m.g,
Carubv10008222m.g, Carubv10011134m.g, Carubv10012965m.g, Carubv10013124m.g, Carubv10001144m.g, Carubv10022610m.g, Carubv10009844m.g, Carubv10011475m.g, Carubv10004119m.g, Carubv10026406m.g, Carubv10011968m.g, Carubv10025569m.g, Carubv10006544m.g, Carubv10006972m.g, Carubv10014872m.g, Carubv10028566m.g, Carubv10023414m.g, Carubv10008954m.g, Carubv10002123m.g, Carubv10003132m.g, Carubv10010056m.g, Carubv10014190m.g, Carubv10014581m.g, Carubv10022676m.g, Carubv10023411m.g,
Carubv10002705m.g, Carubv10002099m.g, Carubv10009894m.g, Carubv10014900m.g, Carubv10024601m.g, Carubv10022749m.g, Carubv10011575m.g, Carubv10013383m.g, Carubv10012978m.g, Carubv10019491m.g, Carubv10013066m.g, Carubv10008021m.g, Carubv10027827m.g, Carubv10009123m.g, Carubv10026330m.g, Carubv10013094m.g, Carubv10015619m.g, Carubv10010491m.g, Carubv10015290m.g, Carubv10019927m.g, Carubv10002963m.g, Carubv10010377m.g, Carubv10011561m.g, Carubv10021591m.g, Carubv10004938m.g,
Carubv10024083m.g, Carubv10011914m.g, Carubv10001885m.g, Carubv10000411m.g, Carubv10026425m.g, Carubv10001513m.g, Carubv10009608m.g, Carubv10027901m.g, Carubv10022926m.g, Carubv10012169m.g, Carubv10027976m.g, Carubv10003370m.g, Carubv10025995m.g, Carubv10005093m.g, Carubv10003584m.g, Carubv10019330m.g, Carubv10018322m.g, Carubv10012655m.g, Carubv10002027m.g, Carubv10002446m.g, Carubv10027084m.g, Carubv10027779m.g, Carubv10005274m.g, Carubv10007523m.g, Carubv10010283m.g,
Carubv10011610m.g, Carubv10000674m.g, Carubv10023234m.g, Carubv10010389m.g, Carubv10026811m.g, Carubv10018000m.g, Carubv10012995m.g, Carubv10020964m.g, Carubv10000871m.g, Carubv10001212m.g, Carubv10016972m.g, Carubv10008568m.g, Carubv10002415m.g, Carubv10024730m.g, Carubv10013087m.g, Carubv10015602m.g, Carubv10017867m.g, Carubv10028266m.g, Carubv10014064m.g, Carubv10015791m.g, Carubv10000784m.g, Carubv10004984m.g, Carubv10014636m.g, Carubv10018776m.g, Carubv10012322m.g,
Carubv10012030m.g, Carubv10001658m.g, Carubv10019800m.g, Carubv10025241m.g, Carubv10016130m.g, Carubv10020906m.g, Carubv10008745m.g, Carubv10017248m.g, Carubv10017472m.g, Carubv10002607m.g, Carubv10004495m.g, Carubv10012305m.g, Carubv10005157m.g, Carubv10010697m.g, Carubv10024785m.g, Carubv10015076m.g, Carubv10010333m.g, Carubv10004244m.g, Carubv10006765m.g, Carubv10001663m.g, Carubv10025796m.g, Carubv10011592m.g, Carubv10012588m.g, Carubv10026347m.g, Carubv10026453m.g,
Carubv10020957m.g, Carubv10004059m.g, Carubv10012280m.g, Carubv10017529m.g, Carubv10027077m.g, Carubv10027558m.g, Carubv10024543m.g, Carubv10009857m.g, Carubv10024199m.g, Carubv10011602m.g, Carubv10012324m.g, Carubv10018916m.g, Carubv10003637m.g, Carubv10014694m.g, Carubv10026025m.g, Carubv10023543m.g, Carubv10018003m.g, Carubv10022348m.g, Carubv10001226m.g, Carubv10002160m.g, Carubv10023982m.g, Carubv10015981m.g, Carubv10022783m.g, Carubv10008203m.g, Carubv10026135m.g,
Carubv10016774m.g, Carubv10009440m.g, Carubv10024423m.g, Carubv10004452m.g, Carubv10012177m.g, Carubv10023954m.g, Carubv10023002m.g, Carubv10013445m.g, Carubv10002707m.g, Carubv10003169m.g, Carubv10028527m.g, Carubv10004426m.g, Carubv10026158m.g, Carubv10010535m.g, Carubv10000530m.g, Carubv10006263m.g, Carubv10005559m.g, Carubv10023187m.g, Carubv10001729m.g, Carubv10023917m.g, Carubv10011524m.g, Carubv10016983m.g, Carubv10012115m.g, Carubv10001620m.g, Carubv10010031m.g,
Carubv10018924m.g, Carubv10012852m.g, Carubv10027765m.g, Carubv10003079m.g, Carubv10013869m.g, Carubv10027875m.g, Carubv10001452m.g, Carubv10013526m.g, Carubv10002004m.g, Carubv10002823m.g, Carubv10023453m.g, Carubv10007137m.g, Carubv10008992m.g, Carubv10012666m.g, Carubv10005034m.g, Carubv10026522m.g, Carubv10007808m.g, Carubv10000415m.g, Carubv10015794m.g, Carubv10019369m.g, Carubv10013201m.g, Carubv10013887m.g, Carubv10005697m.g, Carubv10006072m.g, Carubv10026297m.g,
Carubv10002994m.g, Carubv10026228m.g, Carubv10017506m.g, Carubv10012017m.g, Carubv10017702m.g, Carubv10024433m.g, Carubv10001654m.g, Carubv10024980m.g, Carubv10027704m.g, Carubv10010111m.g, Carubv10003842m.g, Carubv10003406m.g, Carubv10028314m.g, Carubv10004407m.g, Carubv10018656m.g, Carubv10009766m.g, Carubv10026160m.g, Carubv10018382m.g, Carubv10027565m.g, Carubv10003325m.g, Carubv10002712m.g, Carubv10000032m.g, Carubv10019276m.g, Carubv10018913m.g, Carubv10020419m.g,
Carubv10003181m.g, Carubv10011207m.g, Carubv10017716m.g, Carubv10019373m.g, Carubv10004640m.g, Carubv10018120m.g, Carubv10014982m.g, Carubv10002983m.g, Carubv10028666m.g, Carubv10023062m.g, Carubv10007266m.g, Carubv10002230m.g, Carubv10008654m.g, Carubv10011265m.g, Carubv10005191m.g, Carubv10012163m.g, Carubv10013150m.g, Carubv10002134m.g, Carubv10001876m.g, Carubv10023700m.g, Carubv10009603m.g, Carubv10002817m.g, Carubv10006471m.g, Carubv10002531m.g, Carubv10023520m.g,
Carubv10014916m.g, Carubv10006293m.g, Carubv10018587m.g, Carubv10001917m.g, Carubv10012003m.g, Carubv10008149m.g, Carubv10018152m.g, Carubv10000836m.g, Carubv10000564m.g, Carubv10016687m.g, Carubv10015377m.g, Carubv10014597m.g, Carubv10008946m.g, Carubv10026758m.g, Carubv10023579m.g, Carubv10000370m.g, Carubv10017061m.g, Carubv10008323m.g, Carubv10021595m.g, Carubv10000215m.g, Carubv10023526m.g, Carubv10005267m.g, Carubv10018265m.g, Carubv10016063m.g, Carubv10022350m.g,
Carubv10001157m.g, Carubv10020494m.g, Carubv10009939m.g, Carubv10016184m.g, Carubv10011225m.g, Carubv10002613m.g, Carubv10021152m.g, Carubv10013958m.g, Carubv10004189m.g, Carubv10018653m.g, Carubv10004083m.g, Carubv10002066m.g, Carubv10008224m.g, Carubv10011786m.g, Carubv10000191m.g, Carubv10023446m.g, Carubv10019412m.g, Carubv10017011m.g, Carubv10026980m.g, Carubv10000948m.g, Carubv10007268m.g, Carubv10009140m.g, Carubv10020142m.g, Carubv10023038m.g, Carubv10007218m.g,
Carubv10020215m.g, Carubv10011386m.g, Carubv10009112m.g, Carubv10016776m.g, Carubv10008957m.g, Carubv10024364m.g, Carubv10008268m.g, Carubv10010033m.g, Carubv10027759m.g, Carubv10006577m.g, Carubv10010657m.g, Carubv10008134m.g, Carubv10013944m.g, Carubv10020538m.g, Carubv10026598m.g, Carubv10012872m.g, Carubv10016050m.g, Carubv10016020m.g, Carubv10014034m.g, Carubv10006219m.g, Carubv10016676m.g, Carubv10023680m.g, Carubv10024445m.g, Carubv10012669m.g, Carubv10023668m.g,
Carubv10001480m.g, Carubv10015998m.g, Carubv10020300m.g, Carubv10017050m.g, Carubv10007793m.g, Carubv10025449m.g, Carubv10022126m.g, Carubv10001653m.g, Carubv10028469m.g, Carubv10015790m.g, Carubv10006788m.g, Carubv10011751m.g, Carubv10010833m.g, Carubv10005221m.g, Carubv10027231m.g, Carubv10013996m.g, Carubv10001332m.g, Carubv10026639m.g, Carubv10009953m.g, Carubv10024881m.g, Carubv10001544m.g, Carubv10026803m.g, Carubv10000122m.g, Carubv10018713m.g, Carubv10002146m.g,
Carubv10028550m.g, Carubv10025070m.g, Carubv10008582m.g, Carubv10019248m.g, Carubv10024948m.g, Carubv10008281m.g, Carubv10019392m.g, Carubv10012691m.g, Carubv10002030m.g, Carubv10028272m.g, Carubv10022841m.g, Carubv10012942m.g, Carubv10013440m.g, Carubv10009370m.g, Carubv10021777m.g, Carubv10011733m.g, Carubv10018283m.g, Carubv10006347m.g, Carubv10014274m.g, Carubv10011222m.g, Carubv10021314m.g, Carubv10020351m.g, Carubv10004149m.g, Carubv10007833m.g, Carubv10009132m.g,
Carubv10026254m.g, Carubv10024443m.g, Carubv10011724m.g, Carubv10014305m.g, Carubv10012250m.g, Carubv10003162m.g, Carubv10010622m.g, Carubv10012528m.g, Carubv10005361m.g, Carubv10013296m.g, Carubv10000950m.g, Carubv10014411m.g, Carubv10006436m.g, Carubv10008186m.g, Carubv10012050m.g, Carubv10002988m.g, Carubv10004832m.g, Carubv10021204m.g, Carubv10017375m.g, Carubv10015659m.g, Carubv10004519m.g, Carubv10022611m.g, Carubv10022932m.g, Carubv10006123m.g, Carubv10017494m.g,
Carubv10010857m.g, Carubv10011116m.g, Carubv10014117m.g, Carubv10001394m.g, Carubv10000237m.g, Carubv10021435m.g, Carubv10003583m.g, Carubv10007010m.g, Carubv10003660m.g, Carubv10025540m.g, Carubv10009970m.g, Carubv10024895m.g, Carubv10003348m.g, Carubv10019783m.g, Carubv10014398m.g, Carubv10020503m.g, Carubv10022261m.g, Carubv10006936m.g, Carubv10009925m.g, Carubv10019668m.g, Carubv10027399m.g, Carubv10016803m.g, Carubv10008139m.g, Carubv10015029m.g, Carubv10025734m.g,
Carubv10013913m.g, Carubv10000931m.g, Carubv10026427m.g, Carubv10013224m.g, Carubv10007411m.g, Carubv10009959m.g, Carubv10002347m.g, Carubv10024479m.g, Carubv10002529m.g, Carubv10007317m.g, Carubv10013896m.g, Carubv10007039m.g, Carubv10003313m.g, Carubv10022321m.g, Carubv10022826m.g, Carubv10000982m.g, Carubv10018422m.g, Carubv10023444m.g, Carubv10009303m.g, Carubv10026571m.g, Carubv10000704m.g, Carubv10010708m.g, Carubv10022581m.g, Carubv10007827m.g, Carubv10024176m.g,
Carubv10025565m.g, Carubv10010017m.g, Carubv10007234m.g, Carubv10012018m.g, Carubv10015415m.g, Carubv10001418m.g, Carubv10012011m.g, Carubv10000962m.g, Carubv10013955m.g, Carubv10017779m.g, Carubv10012797m.g, Carubv10015801m.g, Carubv10013368m.g, Carubv10024727m.g, Carubv10005052m.g, Carubv10003431m.g, Carubv10020303m.g, Carubv10027693m.g, Carubv10023077m.g, Carubv10002313m.g, Carubv10016658m.g, Carubv10022976m.g, Carubv10025616m.g, Carubv10023952m.g, Carubv10000979m.g,
Carubv10017085m.g, Carubv10014676m.g, Carubv10025034m.g, Carubv10017119m.g, Carubv10002551m.g, Carubv10027244m.g, Carubv10016998m.g, Carubv10013795m.g, Carubv10005913m.g, Carubv10016769m.g, Carubv10002114m.g, Carubv10001934m.g, Carubv10023287m.g, Carubv10012675m.g, Carubv10019286m.g, Carubv10003730m.g, Carubv10014455m.g, Carubv10004547m.g, Carubv10021862m.g, Carubv10012918m.g, Carubv10015447m.g, Carubv10024459m.g, Carubv10010475m.g, Carubv10004813m.g, Carubv10016072m.g,
Carubv10007366m.g, Carubv10000539m.g, Carubv10014444m.g, Carubv10028337m.g, Carubv10024316m.g, Carubv10028367m.g, Carubv10008961m.g, Carubv10015574m.g, Carubv10014864m.g, Carubv10002303m.g, Carubv10026098m.g, Carubv10016959m.g, Carubv10012864m.g, Carubv10028087m.g, Carubv10021096m.g, Carubv10012842m.g, Carubv10005254m.g, Carubv10017306m.g, Carubv10018193m.g, Carubv10008249m.g, Carubv10014216m.g, Carubv10001888m.g, Carubv10017291m.g, Carubv10024527m.g, Carubv10025012m.g,
Carubv10007996m.g, Carubv10023319m.g, Carubv10004974m.g, Carubv10001080m.g, Carubv10024526m.g, Carubv10018118m.g, Carubv10023451m.g, Carubv10008117m.g, Carubv10008818m.g, Carubv10015673m.g, Carubv10010826m.g, Carubv10012005m.g, Carubv10004943m.g, Carubv10024812m.g, Carubv10020091m.g, Carubv10012592m.g, Carubv10004468m.g, Carubv10004777m.g, Carubv10012981m.g, Carubv10017192m.g, Carubv10009560m.g, Carubv10016942m.g, Carubv10019083m.g, Carubv10006133m.g, Carubv10016093m.g,
Carubv10009389m.g, Carubv10020481m.g, Carubv10022245m.g, Carubv10004180m.g, Carubv10005498m.g, Carubv10028308m.g, Carubv10007914m.g, Carubv10028204m.g, Carubv10016472m.g, Carubv10018465m.g, Carubv10020192m.g, Carubv10022894m.g, Carubv10010061m.g, Carubv10016069m.g, Carubv10028658m.g, Carubv10006922m.g, Carubv10017899m.g, Carubv10019766m.g, Carubv10017928m.g, Carubv10025319m.g, Carubv10023358m.g, Carubv10009489m.g, Carubv10015232m.g, Carubv10006364m.g, Carubv10008176m.g,
Carubv10005054m.g, Carubv10003371m.g, Carubv10004232m.g, Carubv10003226m.g, Carubv10006415m.g, Carubv10014942m.g, Carubv10013751m.g, Carubv10012346m.g, Carubv10015088m.g, Carubv10018990m.g, Carubv10012348m.g, Carubv10005988m.g, Carubv10013664m.g, Carubv10018423m.g, Carubv10004157m.g, Carubv10024128m.g, Carubv10012494m.g, Carubv10015918m.g, Carubv10021390m.g, Carubv10015738m.g, Carubv10018028m.g, Carubv10020261m.g, Carubv10011306m.g, Carubv10002098m.g, Carubv10004823m.g,
Carubv10016166m.g, Carubv10013735m.g, Carubv10008137m.g, Carubv10009455m.g, Carubv10009386m.g, Carubv10009764m.g, Carubv10005331m.g, Carubv10024721m.g, Carubv10023910m.g, Carubv10007427m.g, Carubv10000094m.g, Carubv10022134m.g, Carubv10006695m.g, Carubv10004045m.g, Carubv10012627m.g, Carubv10026299m.g, Carubv10012536m.g, Carubv10006110m.g, Carubv10016418m.g, Carubv10012853m.g, Carubv10000606m.g, Carubv10022724m.g, Carubv10005019m.g, Carubv10024499m.g, Carubv10011546m.g,
Carubv10018335m.g, Carubv10014238m.g, Carubv10022916m.g, Carubv10000325m.g, Carubv10020966m.g, Carubv10006932m.g, Carubv10013246m.g, Carubv10002147m.g, Carubv10016628m.g, Carubv10012948m.g, Carubv10023601m.g, Carubv10021937m.g, Carubv10015278m.g, Carubv10022284m.g, Carubv10027830m.g, Carubv10013398m.g, Carubv10023167m.g, Carubv10022657m.g, Carubv10017006m.g, Carubv10000566m.g, Carubv10022824m.g, Carubv10005442m.g, Carubv10000298m.g, Carubv10027787m.g, Carubv10000522m.g,
Carubv10018651m.g, Carubv10004608m.g, Carubv10013421m.g, Carubv10025885m.g, Carubv10004606m.g, Carubv10026313m.g, Carubv10004947m.g, Carubv10013517m.g, Carubv10003942m.g, Carubv10018648m.g, Carubv10018517m.g, Carubv10013221m.g, Carubv10004434m.g, Carubv10002440m.g, Carubv10004746m.g, Carubv10027599m.g, Carubv10006706m.g, Carubv10014811m.g, Carubv10022633m.g, Carubv10021707m.g, Carubv10000312m.g, Carubv10024182m.g, Carubv10021858m.g, Carubv10013774m.g, Carubv10022168m.g,
Carubv10005260m.g, Carubv10008434m.g, Carubv10015931m.g, Carubv10015512m.g, Carubv10019462m.g, Carubv10023210m.g, Carubv10023041m.g, Carubv10020457m.g, Carubv10018050m.g, Carubv10024137m.g, Carubv10008973m.g, Carubv10002304m.g, Carubv10008743m.g, Carubv10008710m.g, Carubv10022450m.g, Carubv10024822m.g, Carubv10010320m.g, Carubv10004040m.g, Carubv10014800m.g, Carubv10024796m.g, Carubv10017874m.g, Carubv10018955m.g, Carubv10000401m.g, Carubv10014038m.g, Carubv10020718m.g,
Carubv10018133m.g, Carubv10025180m.g, Carubv10009422m.g, Carubv10017258m.g, Carubv10026103m.g, Carubv10000792m.g, Carubv10027894m.g, Carubv10021927m.g, Carubv10012580m.g, Carubv10004448m.g, Carubv10003558m.g, Carubv10013187m.g, Carubv10006513m.g, Carubv10018478m.g, Carubv10010523m.g, Carubv10016557m.g, Carubv10016304m.g, Carubv10010334m.g, Carubv10026595m.g, Carubv10025350m.g, Carubv10022924m.g, Carubv10028133m.g, Carubv10013539m.g, Carubv10028202m.g, Carubv10024564m.g,
Carubv10013540m.g, Carubv10013215m.g, Carubv10011221m.g, Carubv10019823m.g, Carubv10021245m.g, Carubv10011061m.g, Carubv10004278m.g, Carubv10004707m.g, Carubv10022318m.g, Carubv10017919m.g, Carubv10014855m.g, Carubv10005056m.g, Carubv10011368m.g, Carubv10005134m.g, Carubv10003457m.g, Carubv10008862m.g, Carubv10018175m.g, Carubv10001126m.g, Carubv10016182m.g, Carubv10015102m.g, Carubv10019093m.g, Carubv10013548m.g, Carubv10017813m.g, Carubv10024469m.g, Carubv10011641m.g,
Carubv10001475m.g, Carubv10020004m.g, Carubv10023168m.g, Carubv10024437m.g, Carubv10020043m.g, Carubv10004713m.g, Carubv10025751m.g, Carubv10007942m.g, Carubv10012235m.g, Carubv10012919m.g, Carubv10018645m.g, Carubv10019309m.g, Carubv10005387m.g, Carubv10026659m.g, Carubv10026239m.g, Carubv10022039m.g, Carubv10010618m.g, Carubv10001314m.g, Carubv10010134m.g, Carubv10027312m.g, Carubv10016707m.g, Carubv10023674m.g, Carubv10022861m.g, Carubv10003146m.g, Carubv10014409m.g
